diphthamide biosynthesis I (archaea)

Organism: Zea mays CML333
Source: MaizeGDB_E2P2_CML333 E2P2 pathway table (computationally predicted pathway/genome database)

Steps:
1. S-adenosyl-L-methionine + an L-histidine-[translation elongation factor 2] => a 2-[(3S)-3-amino-3-carboxypropyl]-L-histidine-[translation elongation factor 2] + S-methyl-5'-thioadenosine + H+ (EC 2.5.1.108; RXN-11371)
   enzyme: 2-(3-amino-3-carboxypropyl)histidine synthase, encoded by Zm00026ab064120, Zm00026ab261620, Zm00026ab277980, Zm00026ab391520
2. 3 S-adenosyl-L-methionine + a 2-[(3S)-3-amino-3-carboxypropyl]-L-histidine-[translation elongation factor 2] => a diphthine-[translation elongation factor 2] + 3 S-adenosyl-L-homocysteine + 3 H+ (EC 2.1.1.98; RXN-14326)
   no enzyme is linked to this step in the database
3. a diphthine-[translation elongation factor 2] + ammonium + ATP => H+ + a diphthamide-[translation elongation factor 2] + AMP + diphosphate (EC 6.3.1.14; DIPHTINE--AMMONIA-LIGASE-RXN)
   enzyme: diphthine--ammonia ligase, encoded by Zm00026ab261310

Genes (5): Zm00026ab064120, Zm00026ab261620, Zm00026ab277980, Zm00026ab391520, Zm00026ab261310

Identifier: PWY-6482
Pathway class: Modification of Amino Acid Within Proteins
Evidence in the reference record: computational

Summary (from the reference record of this pathway):
Summary from MetaCyc:

Diphthamide is a unique posttranslationally modified histidine residue found only in translation elongation factor 2 (eEF-2). This factor is found in archaebacteria and in all eukaryotes, but not in eubacteria, and is conserved from archaebacteria to humans. The role of diphthamide is still not understood. Mutants defective in its biosynthesis are viable in yeast, but mutant mice are retarded in growth and development, and almost always die before birth [PMID 16648478, 18765564]. A potential role of diphthamide may be to protect ribosomes fom ribosome-inactivating proteins (such as ricin), which are widely distributed in nature [PMID 18460012].

The conversion of L-histidine to Diphthamide is a complex process. It starts by the transfer of a 3-amino-3-carboxypropyl moiety from S-adenosyl-L-methionine. Four different genes of Saccharomyces cerevisiae have been shown to be required for this step. Three of these genes, G-11954, G-11955 and G-11956, are believed to form a 2-(3-amino-3-carboxypropyl)histidine synthase complex [PMID 8406038, 15485916]. The fourth gene, G3O-31725, is similar to DnaJ-type chaperones, and is assumed to be responsible for the proper folding of one or more of the other DPH proteins [PMID 15485916].

The next step, catalyzed by the G-11958-encoded diphthine synthase, is the transfer of three methyl groups, donated by three molecules of S-adenosyl-L-methionine, to form a diphtine residue [PMID 1508200]. The last step is the amidation of diphtine to diphthamide, catalyzed by the G-15503-encoded diphthine—ammonia ligase [PMID 23169644].

Diphthamide serves as the target for two important bacterial toxins - the diphtheria toxin (DT) and the Pseudomonas endotoxin A. Both toxins catalyze the transfer of ADP-D-ribose from NAD+ to a diphthamide-[translation elongation factor 2] on eEF-2, inactivating it and halting cellular protein synthesis, causing cell death [PMID 15485916]. By targeting this unique modified amino acid which does not exist in bacteria, these pathogens are able to shut down the eukaryotic protein synthesis machinery without jeopardizing their own system.
